Galactose metabolism in Drosophila navojoa

Class: Carbohydrate metabolism. Proteins placed by automatic annotation (unreviewed entries).

Member: aldose 1-epimerase (EC 5.1.3.3). Genes: AWZ03_011661 (A0A484AZH7), AWZ03_009518 (A0A484B5Q4), AWZ03_009514 (A0A484B615), AWZ03_000220 (A0A484C1K4)
  alpha-D-glucose = beta-D-glucose [RHEA:10264]
  alpha-D-galactose = beta-D-galactose [RHEA:28675]
Member: UDP-glucose--hexose-1-phosphate uridylyltransferase (EC 2.7.7.12). Genes: AWZ03_007682 (A0A484BCD9)
  alpha-D-galactose 1-phosphate + UDP-alpha-D-glucose = alpha-D-glucose 1-phosphate + UDP-alpha-D-galactose [RHEA:13989]
Member: UDP-glucose 4-epimerase (EC 5.1.3.2); UDP-N-acetylglucosamine 4-epimerase (EC 5.1.3.7). Genes: AWZ03_003277 (A0A484BQ77)
  UDP-alpha-D-glucose = UDP-alpha-D-galactose [RHEA:22168]
  UDP-N-acetyl-alpha-D-glucosamine = UDP-N-acetyl-alpha-D-galactosamine [RHEA:20517]
Member: aldose 1-epimerase (EC 5.1.3.3). Genes: AWZ03_010851 (A0A484B4K2)
  alpha-D-galactose = beta-D-galactose [RHEA:28675]
